MapMan bin: Clade-specific metabolism > Brassicaceae > glucosinolate biosynthesis > methylthioalkylmalate isomerase heterodimer > large subunit
Species: Aquilegia oxysepala
Database: MapMan bin assignment (PLAZA 5.0)
Identifier: 30.1.1.3.1
Parent bin: Clade-specific metabolism > Brassicaceae > glucosinolate biosynthesis > methylthioalkylmalate isomerase heterodimer

Genes assigned to this bin (1):
- Aqoxy5G00139
